Gut microbiome atlas model msp_1240: Nitrogen metabolism
Organism: unclassified Holdemanella (metagenomic species pangenome msp_1240)
3 reactions.
The model file names no subsystems; reactions are grouped by the subsystem or pathway that their identifiers have in BiGG, VMH, KEGG or MetaCyc, so a group may be only a fragment of its pathway.

1. Nitrile aminohydrolase, EC 3.5.5.1, 3.5.5.2, 3.5.5.5, 3.5.5.7
   2 H2O + R-CN <=> NH3 + Carboxylic acid  (cytosol)

2. ATP:carbamate phosphotransferase, EC 2.7.2.2
   ADP + Carbamoylphosphate => ATP + H+ + Carbamate  (cytosol)

3. ethylnitronate:oxygen 2-oxidoreductase (nitrite-forming), EC 1.13.12.16
   O2 + FMNH2 + Ethylnitronate => H2O + FMN + Acetaldehyde + Nitrite  (cytosol)